Organism: Neorhodopirellula pilleata. Proteins placed by automatic annotation (unreviewed entries).

Sub-pathway: glycerone phosphate from L-rhamnose
Step 1 of 3: L-rhamnose isomerase (EC 5.3.1.14). Genes: rhaA (Pla100_05690, A0A5C6AV76)
  L-rhamnopyranose = L-rhamnulose [RHEA:23160]

Pathway: L-rhamnose degradation (carbohydrate degradation) in Neorhodopirellula pilleata.
